MapMan bin: Chromatin organisation > DNA methylation > RNA-directed DNA methylation (RdDM) pathway > RDR2-polymerase accessory protein (CLSY1/2)
Species: Oryza sativa ssp. indica
Database: MapMan bin assignment (PLAZA 5.0)
Identifier: 12.5.1.10
Parent bin: Chromatin organisation > DNA methylation > RNA-directed DNA methylation (RdDM) pathway

Genes assigned to this bin (1):
- OsR498G0715011500.01
